Proteasome - Streptomyces cyaneochromogenes
KEGG pathway scya03050
Organism: Streptomyces cyaneochromogenes (Prokaryotes > Bacteria > Actinomycetota > Streptomyces)
Derived from the reference map by orthology, which does not show that the pathway is active here.
Class: Genetic Information Processing > Folding, sorting and degradation

Genes:
  arc (EJ357_09175): proteasome ATPase [K13527]
  prcA (EJ357_09150): proteasome subunit alpha [K03432; EC 3.4.25.1]
  prcB (EJ357_02535): proteasome subunit beta [K03433; EC 3.4.25.1]
  prcB (EJ357_09155): proteasome subunit beta [K03433; EC 3.4.25.1]
